One subsystem of Path2Models BMID000000142080, a genome-scale metabolic model of Borrelia crocidurae (strain Achema): 23 reactions and 24 genes.
The model assigns no subsystems; reactions are grouped by the KEGG pathway of their KEGG reaction, so a group may be only a fragment of its pathway. Arrows are two-way because the pipeline did not curate directions.

1. 10-Formyltetrahydrofolate:L-methionyl-tRNA N-formyltransferase, EC 2.1.2.9
   (6S)-5,6,7,8-tetrahydrofolate + N-formylmethionyl-tRNA(fMet) <-> 10-formyltetrahydrofolate(2-) + Met-tRNA(Met)  (intracellular)
   Genes: Q7M_67

2. L-Methionine:tRNAMet ligase (AMP-forming), EC 6.1.1.10
   H(+) + diphosphate(3-) + AMP + Met-tRNA(Met) <-> ATP + L-methionine zwitterion + tRNA(Met)  (intracellular)
   Genes: Q7M_595

3. L-Cysteine:tRNA(Cys) ligase (AMP-forming), EC 6.1.1.16
   H(+) + ATP + L-cysteine zwitterion + tRNA(Cys) <-> diphosphate(3-) + AMP + L-cysteinyl-tRNA(Cys)  (intracellular)
   Genes: Q7M_607

4. L-glutamate:tRNA(Glu) ligase (AMP-forming), EC 6.1.1.17, 6.1.1.24
   ATP + L-glutamate + tRNA(Glu) <-> diphosphate(3-) + AMP + L-glutamyl-tRNA(Glu)  (intracellular)
   Genes: Q7M_378

5. Glu-tRNA(Gln):L-glutamine amido-ligase(ADP-forming), EC 6.3.5.7
   H2O + ATP + L-glutamine zwitterion + L-glutamyl-tRNA(Glu) <-> 2 H(+) + ADP + L-glutamate + Gln-tRNA(Gln) + phosphate  (intracellular)
   Genes: Q7M_349 or Q7M_350 or Q7M_351

6. Asp-tRNA(Asn):L-glutamine amido-ligase (ADP-forming), EC 6.3.5.6
   H2O + ATP + L-glutamine zwitterion + L-aspartyl-tRNA(Asn) <-> 2 H(+) + ADP + L-glutamate + Asn-tRNA(Asn) + phosphate  (intracellular)
   Genes: Q7M_349 or Q7M_350 or Q7M_351

7. L-Asparagine:tRNA(Asn) ligase (AMP-forming), EC 6.1.1.22
   H(+) + diphosphate(3-) + AMP + Asn-tRNA(Asn) <-> L-asparagine zwitterion + ATP + tRNA(Asn)  (intracellular)
   Genes: Q7M_107

8. L-Isoleucine:tRNA(Ile) ligase (AMP-forming), EC 6.1.1.5
   H(+) + diphosphate(3-) + AMP + L-isoleucyl-tRNA(Ile) <-> L-isoleucine zwitterion + ATP + tRNA(Ile)  (intracellular)
   Genes: Q7M_852

9. L-Histidine:tRNA(His) ligase (AMP-forming), EC 6.1.1.21
   H(+) + diphosphate(3-) + AMP + L-histidyl-tRNA(His) <-> L-histidine zwitterion + ATP + tRNA(His)  (intracellular)
   Genes: Q7M_141

10. L-Phenylalanine:tRNA(Ala) ligase (AMP-forming), EC 6.1.1.20
   H(+) + diphosphate(3-) + AMP + L-phenylalanyl-tRNA(Phe) <-> ATP + tRNA(Phe) + L-phenylalanine  (intracellular)
   Genes: Q7M_520 or Q7M_521

11. L-Arginine:tRNA(Arg) ligase (AMP-forming), EC 6.1.1.19
   2 H(+) + diphosphate(3-) + AMP + Arg-tRNA(Arg) <-> ATP + L-argininium(1+) + tRNA(Arg)  (intracellular)
   Genes: Q7M_602

12. glycine:tRNA(Gly) ligase (AMP-forming), EC 6.1.1.14
   H(+) + diphosphate(3-) + AMP + glycyl-tRNA(Gly) <-> glycine + ATP + tRNA(Gly)  (intracellular)
   Genes: Q7M_377

13. L-Aspartate:tRNA(Asp) ligase (AMP-forming), EC 6.1.1.12, 6.1.1.23
   ATP + L-aspartate(1-) + tRNA(Asp) <-> diphosphate(3-) + AMP + L-aspartyl-tRNA(Asn)  (intracellular)
   Genes: Q7M_452

14. L-Serine:tRNA(Ser) ligase (AMP-forming), EC 6.1.1.11
   H(+) + diphosphate(3-) + AMP + L-seryl-tRNA(Ser) <-> ATP + L-serine + tRNA(Ser)  (intracellular)
   Genes: Q7M_226

15. L-serine:tRNASec ligase (AMP-forming), EC 6.1.1.11
   H(+) + ATP + L-serine + tRNA(Sec) <-> diphosphate(3-) + AMP + L-seryl-tRNA(Sec)  (intracellular)
   Genes: Q7M_226

16. L-Valine:tRNAVal ligase (AMP-forming), EC 6.1.1.9
   H(+) + diphosphate(3-) + AMP + L-valyl-tRNA(Val) <-> L-valine zwitterion + ATP + tRNA(Val)  (intracellular)
   Genes: Q7M_750

17. L-Alanine:tRNA(Ala) ligase (AMP-forming), EC 6.1.1.7
   H(+) + diphosphate(3-) + AMP + Ala-tRNA(Ala) <-> ATP + L-alanine zwitterion + tRNA(Ala)  (intracellular)
   Genes: Q7M_221

18. L-Lysine:tRNALys ligase (AMP-forming), EC 6.1.1.6
   H(+) + ATP + L-lysinium(1+) + MNXM95609 <-> diphosphate(3-) + AMP + L-lysyl-tRNA(Lys)  (intracellular)
   Genes: Q7M_668

19. L-Leucine:tRNA(Leu) ligase (AMP-forming), EC 6.1.1.4
   H(+) + diphosphate(3-) + AMP + Leu-tRNA(Leu) <-> L-leucine zwitterion + ATP + tRNA(Leu)  (intracellular)
   Genes: Q7M_254

20. L-Threonine:tRNA(Thr) ligase (AMP-forming), EC 6.1.1.3
   H(+) + diphosphate(3-) + AMP + L-threonyl-tRNA(Thr) <-> L-threonine zwitterion + ATP + tRNA(Thr)  (intracellular)
   Genes: Q7M_731

21. L-Tryptophan -tRNA(Trp) ligase (AMP-forming), EC 6.1.1.2
   H(+) + diphosphate(3-) + AMP + L-tryptophyl-tRNA(Trp) <-> ATP + tRNA(Trp) + L-tryptophan zwitterion  (intracellular)
   Genes: Q7M_11

22. L-Tyrosine:tRNA(Tyr) ligase (AMP-forming), EC 6.1.1.1
   H(+) + diphosphate(3-) + AMP + L-tyrosyl-tRNA(Tyr) <-> ATP + L-tyrosine zwitterion + tRNA(Tyr)  (intracellular)
   Genes: Q7M_376

23. L-proline:tRNA(Pro) ligase (AMP-forming), EC 6.1.1.15
   H(+) + diphosphate(3-) + AMP + L-prolyl-tRNA(Pro) <-> L-proline + ATP + tRNA(Pro)  (intracellular)
   Genes: Q7M_409

Genes: Q7M_67, Q7M_378, Q7M_852, Q7M_107, Q7M_141, Q7M_520, Q7M_521, Q7M_602, Q7M_607, Q7M_377, Q7M_452, Q7M_226, Q7M_595, Q7M_750, Q7M_221, Q7M_668, Q7M_254, Q7M_731, Q7M_11, Q7M_376, Q7M_409, Q7M_349, Q7M_350, Q7M_351

Subsystem: Aminoacyl-tRNA biosynthesis